Organism: Homo sapiens

Predicted complexes listed under this subunit:
1. PNPLA4, [this subunit] [hu.MAP3]
2. C5orf46, [this subunit] [hu.MAP2]

Subunit: PPCS